Organism: Actinokineospora iranica. Proteins placed by automatic annotation (unreviewed entries).

Sub-pathway: iminoaspartate from L-aspartate (oxidase route)
Step 1 of 1: L-aspartate oxidase (EC 1.4.3.16). Genes: SAMN05216174_101843 (A0A1G6KDE6)
  L-aspartate + O2 = iminosuccinate + H2O2 [RHEA:25876]

Sub-pathway: nicotinate D-ribonucleotide from nicotinate
Step 1 of 1: nicotinate phosphoribosyltransferase (EC 6.3.4.21). Genes: SAMN05216174_11672 (A0A1G6X231)
  5-phospho-alpha-D-ribose 1-diphosphate + nicotinate + ATP + H2O = nicotinate beta-D-ribonucleotide + ADP + phosphate + diphosphate [RHEA:36163]

Sub-pathway: quinolinate from iminoaspartate
Step 1 of 1: quinolinate synthase (EC 2.5.1.72). Genes: nadA (SAMN05216174_101844, A0A1G6KDG4)
  iminosuccinate + dihydroxyacetone phosphate = quinolinate + phosphate + 2 H2O + H(+) [RHEA:25888]

Sub-pathway: nicotinate D-ribonucleotide from quinolinate
Step 1 of 1: nicotinate-nucleotide diphosphorylase (carboxylating) (EC 2.4.2.19). Genes: SAMN05216174_101842 (A0A1G6KCW5)
  nicotinate beta-D-ribonucleotide + CO2 + diphosphate = quinolinate + 5-phospho-alpha-D-ribose 1-diphosphate + 2 H(+) [RHEA:12733]

Sub-pathway: deamido-NAD(+) from nicotinate D-ribonucleotide
Step 1 of 1: nicotinate-nucleotide adenylyltransferase (EC 2.7.7.18). Genes: nadD (SAMN05216174_112139, A0A1G6VHL8)
  nicotinate beta-D-ribonucleotide + ATP + H(+) = deamido-NAD(+) + diphosphate [RHEA:22860]

Sub-pathway: NAD(+) from deamido-NAD(+) (L-Gln route)
Step 1 of 1: NAD(+) synthase (glutamine-hydrolyzing) (EC 6.3.5.1). Genes: nadE (SAMN05216174_10634, A0A1G6QXS4)
  deamido-NAD(+) + L-glutamine + ATP + H2O = L-glutamate + AMP + diphosphate + NAD(+) + H(+) [RHEA:24384]

Pathway: NAD(+) biosynthesis (cofactor biosynthesis) in Actinokineospora iranica.
